Organism: Mycolicibacterium sarraceniae. Proteins placed by automatic annotation (unreviewed entries).

Member: phosphoenolpyruvate guanylyltransferase (EC 2.7.7.105). Genes: cofC (MSAR_48590, A0A7I7SYE0)
  phosphoenolpyruvate + GTP + H(+) = enolpyruvoyl-2-diphospho-5'-guanosine + diphosphate [RHEA:30519]

Pathway: coenzyme F420 biosynthesis (cofactor biosynthesis) in Mycolicibacterium sarraceniae.
